Tetrahydrofolate interconversion in Trinickia violacea

Class: One-carbon metabolism. Proteins placed by automatic annotation (unreviewed entries).

Member: glycine hydroxymethyltransferase (EC 2.1.2.1). Genes: glyA (FAZ95_18240, A0A4P8IRC7), glyA (FAZ95_30345, A0A4P8IW01), glyA (FAZ95_23275, A0A4P8IW57), glyA (FAZ95_35395, A0A4P8J364)
  (6R)-5,10-methylene-5,6,7,8-tetrahydrofolate + glycine + H2O = (6S)-5,6,7,8-tetrahydrofolate + L-serine [RHEA:15481]
Member: methylenetetrahydrofolate reductase (NADH) (EC 1.5.1.54); methylenetetrahydrofolate reductase [NAD(P)H] (EC 1.5.1.20). Genes: metF (FAZ95_21010, A0A4P8IUA8)
  (6S)-5-methyl-5,6,7,8-tetrahydrofolate + NAD(+) = (6R)-5,10-methylene-5,6,7,8-tetrahydrofolate + NADH + H(+) [RHEA:19821]
Member: methylenetetrahydrofolate dehydrogenase (NADP(+)) (EC 1.5.1.5); methenyltetrahydrofolate cyclohydrolase (EC 3.5.4.9). Genes: folD (FAZ95_08490, A0A4V1EH67)
  (6R)-5,10-methylene-5,6,7,8-tetrahydrofolate + NADP(+) = (6R)-5,10-methenyltetrahydrofolate + NADPH [RHEA:22812]
  (6R)-5,10-methenyltetrahydrofolate + H2O = (6R)-10-formyltetrahydrofolate + H(+) [RHEA:23700]
Member: methenyltetrahydrofolate cyclohydrolase (EC 3.5.4.9); methylenetetrahydrofolate dehydrogenase (NADP(+)) (EC 1.5.1.5). Genes: folD (FAZ95_10815, A0A4P8IL48)
  (6R)-5,10-methenyltetrahydrofolate + H2O = (6R)-10-formyltetrahydrofolate + H(+) [RHEA:23700]
  (6R)-5,10-methylene-5,6,7,8-tetrahydrofolate + NADP(+) = (6R)-5,10-methenyltetrahydrofolate + NADPH [RHEA:22812]
